A KEGG organism pathway
Organism: Roseovarius sp. AK1035 (Prokaryotes > Bacteria > Alphaproteobacteria > Roseovarius)
Genes are placed on KEGG's reference pathway by orthology. The organism may not use every step.

[Reaction sequence 1 (genes listed for only part of it)]
1) Catechol => cis,cis-Muconate. Catechol + Oxygen <=> cis,cis-Muconate (R00817, EC 1.13.11.1). Catalysed by catechol 1,2-dioxygenase: RAK1035_2594.
2) cis,cis-Muconate <=> (S)-5-Oxo-2,5-dihydrofuran-2-acetate (R06989, EC 5.5.1.1). Catalysed by muconate cycloisomerase: RAK1035_2579.
3) (S)-5-Oxo-2,5-dihydrofuran-2-acetate <=> 2-Oxo-2,3-dihydrofuran-5-acetate. Reaction R06990. No gene is listed for this step.
4) 2-Oxo-2,3-dihydrofuran-5-acetate => 3-Oxoadipate. 2-Oxo-2,3-dihydrofuran-5-acetate + H2O <=> 3-Oxoadipate (R02991, EC 3.1.1.24). Catalysed by 3-oxoadipate enol-lactonase: RAK1035_0054.

[Further reactions]
Cyclohexane-1-carboxylate => trans-4-Hydroxycyclohexanecarboxylate. Cyclohexane-1-carboxylate + 2 Reduced ferredoxin + Oxygen + 2 H+ <=> trans-4-Hydroxycyclohexanecarboxylate + 2 Oxidized ferredoxin + H2O (R13327, EC 1.14.15.40). Catalysed by 3-phenylpropionate/trans-cinnamate dioxygenase ferredoxin reductase component: RAK1035_1873; ferredoxin, 2Fe-2S: RAK1035_3854.
Catechol => 2-Hydroxymuconate semialdehyde. Catechol + Oxygen <=> 2-Hydroxymuconate semialdehyde (R00816, EC 1.13.11.2). Catalysed by catechol 2,3-dioxygenase: RAK1035_1033.
2-Hydroxy-2,4-pentadienoate => 4-Hydroxy-2-oxopentanoate. 2-Hydroxy-2,4-pentadienoate + H2O <=> 4-Hydroxy-2-oxopentanoate (R02601, EC 4.2.1.80). Catalysed by 2-keto-4-pentenoate hydratase: RAK1035_1245.
3-Oxoadipate => Succinyl-CoA. 3-Oxoadipate + Acetyl-CoA <=> Acetoacetate + Succinyl-CoA (R13360, EC 2.3.1.318). Catalysed by 3-oxoadipate:acetyl-CoA acetyltransferase: RAK1035_2598.
2-Carboxy-2,5-dihydro-5-oxofuran-2-acetate <=> 2-Oxo-2,3-dihydrofuran-5-acetate. 2-Carboxy-2,5-dihydro-5-oxofuran-2-acetate <=> 2-Oxo-2,3-dihydrofuran-5-acetate + CO2 (R03470, EC 4.1.1.44). Catalysed by 4-carboxymuconolactone decarboxylase: RAK1035_0143, RAK1035_3072.
3-Hydroxypimeloyl-CoA => 3-Oxopimeloyl-CoA. 3-Hydroxypimeloyl-CoA + NAD+ <=> 3-Oxopimeloyl-CoA + NADH + H+ (R05305, EC 1.1.1.35). Catalysed by 3-hydroxyacyl-CoA dehydrogenase / enoyl-CoA hydratase / 3-hydroxybutyryl-CoA epimerase: RAK1035_0791; 3-hydroxyacyl-CoA dehydrogenase: RAK1035_2582.
Glutaryl-CoA => Crotonoyl-CoA. Glutaryl-CoA + Electron-transferring flavoprotein <=> Crotonoyl-CoA + Reduced electron-transferring flavoprotein + CO2 (R02488, EC 1.3.8.6). Catalysed by glutaryl-CoA dehydrogenase: RAK1035_2996.
Crotonoyl-CoA => (S)-3-Hydroxybutanoyl-CoA. (S)-3-Hydroxybutanoyl-CoA <=> Crotonoyl-CoA + H2O (R03026, EC 4.2.1.17). Catalysed by 3-hydroxyacyl-CoA dehydrogenase / enoyl-CoA hydratase / 3-hydroxybutyryl-CoA epimerase: RAK1035_0791.
(S)-3-Hydroxybutanoyl-CoA => Acetoacetyl-CoA. (S)-3-Hydroxybutanoyl-CoA + NADP+ <=> Acetoacetyl-CoA + NADPH + H+ (R01976, EC 1.1.1.157). Catalysed by 3-hydroxybutyryl-CoA dehydrogenase: RAK1035_2133.
Acetoacetyl-CoA => Acetyl-CoA. 2 Acetyl-CoA <=> CoA + Acetoacetyl-CoA (R00238, EC 2.3.1.9). Catalysed by acetyl-CoA C-acetyltransferase: RAK1035_0792, RAK1035_0815, RAK1035_1340, RAK1035_1986.
3-Sulfocatechol => 2-Hydroxymuconate. 3-Sulfocatechol + Oxygen + H2O <=> 2-Hydroxymuconate + Sulfite (R07795, EC 1.13.11.2). Catalysed by catechol 2,3-dioxygenase: RAK1035_1033.
Benzoate => (1R,6S)-1,6-Dihydroxycyclohexa-2,4-diene-1-carboxylate. Benzoate + NADH + H+ + Oxygen <=> (1R,6S)-1,6-Dihydroxycyclohexa-2,4-diene-1-carboxylate + NAD+ (R05621, EC 1.14.12.10). Catalysed by benzoate/toluate 1,2-dioxygenase subunit alpha: RAK1035_2578; benzoate/toluate 1,2-dioxygenase subunit beta: RAK1035_2577; benzoate/toluate 1,2-dioxygenase reductase component: RAK1035_2576.
(1R,6S)-1,6-Dihydroxycyclohexa-2,4-diene-1-carboxylate => Catechol. (1R,6S)-1,6-Dihydroxycyclohexa-2,4-diene-1-carboxylate + NAD+ <=> Catechol + NADH + CO2 + H+ (R00813, EC 1.3.1.25). Catalysed by dihydroxycyclohexadiene carboxylate dehydrogenase: RAK1035_2575.
Benzoate => (1R,6S)-1,6-Dihydroxycyclohexa-2,4-diene-1-carboxylate. Benzoate + NADPH + H+ + Oxygen <=> (1R,6S)-1,6-Dihydroxycyclohexa-2,4-diene-1-carboxylate + NADP+ (R05622, EC 1.14.12.10). Catalysed by benzoate/toluate 1,2-dioxygenase subunit alpha: RAK1035_2578; benzoate/toluate 1,2-dioxygenase subunit beta: RAK1035_2577; benzoate/toluate 1,2-dioxygenase reductase component: RAK1035_2576.

This pathway is Benzoate degradation - Roseovarius sp. AK1035.
KEGG pathway rok00362
Class: Metabolism > Xenobiotics biodegradation and metabolism

[Modules complete in this genome]
Benzoate degradation, benzoate => catechol / methylbenzoate => methylcatechol (M00551)
